# Protein homeostasis > ubiquitin-proteasome system > ubiquitin-fold protein conjugation > ubiquitin conjugation (ubiquitylation) > polyubiquitination > ligating E3 protein (RGLG)

Organism: Manihot esculenta
Source: MapMan bin assignment (MapMan store resource 540)

Genes assigned to this bin (8):
- LOC110620500 (E3 ubiquitin-protein ligase RGLG2)
- LOC110630291 (E3 ubiquitin-protein ligase RGLG3)
- LOC110603930 (E3 ubiquitin-protein ligase RGLG4)
- LOC110628361 (E3 ubiquitin-protein ligase RGLG2)
- LOC110599869 (E3 ubiquitin-protein ligase RGLG2)
- LOC110629788 (E3 ubiquitin-protein ligase RGLG2)
- LOC110604480 (E3 ubiquitin-protein ligase RGLG2)
- LOC110602576 (E3 ubiquitin-protein ligase RGLG2)

Identifier: 19.2.2.1.5.2
Parent bin: Protein homeostasis > ubiquitin-proteasome system > ubiquitin-fold protein conjugation > ubiquitin conjugation (ubiquitylation) > polyubiquitination
